Organism: Gallus gallus

Inferred computationally, by protein orthology, from the curated human pathway; names of forms and residue numbers follow that pathway's proteins.

Steps, following the curated links (steps without a link are placed after those that make their inputs), forming a cycle whose starting point here is arbitrary:

(1) PI(3,5)P2 is dephosphorylated to PI3P by SYNJ at the plasma membrane
Equation: H2O [cytosol] + PI(3,5)P2 [plasma membrane] => PI3P [plasma membrane] + Pi [cytosol]
Enzyme or catalyst: SYNJs,OCRL [cytosol], phosphatidylinositol-3,5-bisphosphate 5-phosphatase activity (EC 3.1.3)
Where:
  PI(3,5)P2 = 1-phosphatidyl-1D-myo-inositol 3,5-bisphosphate(5-)
  PI3P = 1-phosphatidyl-1D-myo-inositol 3-phosphate(3-)
  SYNJs,OCRL = any of SYNJ1, SYNJ2, OCRL
References, PMID: 10224048, 18093523, 11084340
Next: step 10, step 12, step 2, step 19

(2) PI3P is phosphorylated to PI(3,4)P2 by PIP4K2/5K1 at the plasma membrane
Equation: ATP [cytosol] + PI3P [plasma membrane] => ADP [cytosol] + PI(3,4)P2 [plasma membrane]
Enzyme or catalyst: PIP4K2/5K1 [cytosol], 1-phosphatidylinositol-3-phosphate 4-kinase activity (EC 2.7.1)
Where:
  PI(3,4)P2 = 1-phosphatidyl-1D-myo-inositol 3,4-bisphosphate
  PIP4K2/5K1 = any of PIP4K2A:PIP4K2A, PIP4K2A:PIP4K2B, PIP4K2B:PIP4K2B, PIP5K1A, PIP5K1B, PIP5K1C
  PIP4K2A:PIP4K2A = complex of 2 PIP4K2A
  PIP4K2A:PIP4K2B = complex of PIP4K2A, PIP4K2B
  PIP4K2B:PIP4K2B = complex of 2 PIP4K2B
References, PMID: 9367159, 19896968, 9211928, 12422219, 11604140, 9660759, 18753295
Next: step 9, step 17, step 3

(3) PI(3,4)P2 is dephosphorylated to PI4P by PTEN at the plasma membrane
Equation: PI(3,4)P2 [plasma membrane] + H2O [cytosol] => Pi [cytosol] + PI4P [plasma membrane]
Enzyme or catalyst: PTEN [cytosol], phosphatidylinositol-3,4-bisphosphate 3-phosphatase activity
Where:
  PI4P = 1-phosphatidyl-1D-myo-inositol 4-phosphate
References, PMID: 9811831, 12808147, 10555148, 8681945
Next: step 16, step 4, step 14

(4) PI4P is dephosphorylated to PI by SYNJ at the plasma membrane
Equation: H2O [cytosol] + PI4P [plasma membrane] => PI [plasma membrane] + Pi [cytosol]
Enzyme or catalyst: SYNJs,OCRL [cytosol], phosphatidylinositol phosphate 4-phosphatase activity
Where:
  PI = 1-phosphatidyl-1D-myo-inositol(1-)
References, PMID: 10224048, 18093523, 15080793, 11084340
Next: step 5, step 13
Leads on, in another pathway, to: PI is hydrolyzed to 1-acyl LPI by PLA2[15]

(5) PI is phosphorylated to PI5P by PIP5K1A/B at the plasma membrane
Equation: ATP [cytosol] + PI [plasma membrane] => ADP [cytosol] + PI5P [plasma membrane]
Enzyme or catalyst: PIP5K1A/B [cytosol], 1-phosphatidylinositol-5-kinase activity (EC 2.7.1)
Where:
  PI5P = 1-phosphatidyl-1D-myo-inositol 5-phosphate(3-)
  PIP5K1A/B = any of PIP5K1A, PIP5K1B
References, PMID: 9660759
Next: step 6

(6) PI5P is phosphorylated to PI(4,5)P2 by PIP4K2 dimers at the plasma membrane
Equation: ATP [cytosol] + PI5P [plasma membrane] => ADP [cytosol] + PIP2 [plasma membrane]
Enzyme or catalyst: PIP4K2 dimers [cytosol], 1-phosphatidylinositol-5-phosphate 4-kinase activity (EC 2.7.1.149)
Where:
  PIP2 = 1-phosphatidyl-1D-myo-inositol 4,5-bisphosphate(5-)
  PIP4K2 dimers = any of PIP4K2A:PIP4K2A, PIP4K2A:PIP4K2B, PIP4K2B:PIP4K2B, PIP4K2A:PIP4K2C, PIP4K2C:PIP4K2C, PIP4K2B:PIP4K2C
  PIP4K2A:PIP4K2C = complex of PIP4K2C, PIP4K2A
  PIP4K2C:PIP4K2C = complex of 2 PIP4K2C
  PIP4K2B:PIP4K2C = complex of PIP4K2C, PIP4K2B
References, PMID: 9367159, 19896968, 25495341, 23758345, 18753295
Next: step 7, step 15
Leads on, in another pathway, to: PI(4,5)P2 is hydrolysed to I(1,4,5)P3 and DAG by tethered PLC[1] at the plasma membrane; PI(4,5)P2 is hydrolysed to I(1,4,5)P3 and DAG by cytosolic PLC[2] at the plasma membrane; PI3K phosphorylates PIP2 to PIP3; PI(4,5)P2, PI(3,4)P2 and PI(3,4,5)P3 are dephosphorylated to PI5P, PI3P and PI(3,4)P by INPP5F at the endosome membrane

(7) PI(4,5)P2 is phosphorylated to PI(3,4,5)P3 by PIK3C[1] at the plasma membrane
Equation: ATP [cytosol] + PIP2 [plasma membrane] => ADP [cytosol] + PIP3 [plasma membrane]
Enzyme or catalyst: PIK3C(1) [cytosol], 1-phosphatidylinositol-4,5-bisphosphate 3-kinase activity (EC 2.7.1.153)
Where:
  PIP3 = 1-phosphatidyl-1D-myo-inositol 3,4,5-trisphosphate(7-)
  PIK3C(1) = any of PIK3CA:PIK3R1, PIK3CA:PIK3R2, PIK3CA:PIK3R3, PIK3CB:PIK3R1, PIK3CB:PIK3R2, PIK3CB:PIK3R3, PIK3CD:PIK3R1, PIK3CD:PIK3R2, PIK3CD:PIK3R3, PIK3CG:PIK3R5, PIK3CG:PIK3R6
  PIK3CA:PIK3R1 = complex of PIK3CA, PIK3R1
  PIK3CA:PIK3R2 = complex of PIK3CA, PIK3R2
  PIK3CA:PIK3R3 = complex of PIK3CA, PIK3R3
  PIK3CB:PIK3R1 = complex of PIK3CB (RCJMB04_1m2), PIK3R1
  PIK3CB:PIK3R2 = complex of PIK3CB (RCJMB04_1m2), PIK3R2
  PIK3CB:PIK3R3 = complex of PIK3CB (RCJMB04_1m2), PIK3R3
  PIK3CD:PIK3R1 = complex of PIK3CD, PIK3R1
  PIK3CD:PIK3R2 = complex of PIK3CD, PIK3R2
  PIK3CD:PIK3R3 = complex of PIK3CD, PIK3R3
  PIK3CG:PIK3R5 = complex of PIK3CG, PIK3R5
  PIK3CG:PIK3R6 = complex of PIK3CG, PIK3R6
References, PMID: 15797027, 16476736, 15135396, 9524259, 9094719, 7624799, 9113989
Next: step 18, step 8

(8) PI(3,4,5)P3 is dephosphorylated to PI(3,4)P2 by INPP5[2] at the plasma membrane
Equation: PIP3 [plasma membrane] + H2O [cytosol] => PI(3,4)P2 [plasma membrane] + Pi [cytosol]
Enzyme or catalyst: INPP5(2) [cytosol], phosphatidylinositol-3,4,5-trisphosphate 5-phosphatase activity (EC 3.1.3.86)
Where:
  INPP5(2) = any of INPP5K, INPP5J, INPP5D, INPPL1B
References, PMID: 12536145, 8723348, 8769125, 10753883, 10822173, 9660833, 10593988, 11349134, 10194451
Next: step 9, step 20, step 17, step 3

(9) PI(3,4)P2 is dephosphorylated to PI3P by INPP4A/B at the plasma membrane
Equation: PI(3,4)P2 [plasma membrane] + H2O [cytosol] => PI3P [plasma membrane] + Pi [cytosol]
Enzyme or catalyst: INPP4A/B [cytosol], phosphatidylinositol-3,4-bisphosphate 4-phosphatase activity (EC 3.1.3.66)
Where:
  INPP4A/B = any of INPP4A, INPP4B
References, PMID: 15716355, 9295334, 7608176
Next: step 10, step 12, step 2, step 19

(10) PI3P is phosphorylated to PI(3,5)P2 by PIP5K1A/B at the plasma membrane
Equation: ATP [cytosol] + PI3P [plasma membrane] => ADP [cytosol] + PI(3,5)P2 [plasma membrane]
Enzyme or catalyst: PIP5K1A/B [cytosol], 1-phosphatidylinositol-3-phosphate 5-kinase activity (EC 2.7.1.150)
References, PMID: 9660759
Next: step 11, step 1, step 21

(11) PI(3,5)P2 is dephosphorylated to PI5P by SYNJ/MTMs at the plasma membrane
Equation: H2O [cytosol] + PI(3,5)P2 [plasma membrane] => Pi [cytosol] + PI5P [plasma membrane]
Enzyme or catalyst: SYNJ/MTM(1) [cytosol], phosphatidylinositol-3,5-bisphosphate 3-phosphatase activity (EC 3.1.3.95)
Where:
  SYNJ/MTM(1) = any of MTM1, MTMR1, MTMR3, MTMR6, MTMR14, SYNJ1, SYNJ2
References, PMID: 10224048, 14660569, 11676921, 12118066, 16914545, 12646134, 17651088, 17008356, 15840652
Next: step 6

(12) PI3P is dephosphorylated to PI by SYNJ/MTMs at the plasma membrane
Equation: PI3P [plasma membrane] + H2O [cytosol] => PI [plasma membrane] + Pi [cytosol]
Enzyme or catalyst: SYNJ/MTM(1) [cytosol], phosphatidylinositol-3-phosphate phosphatase activity (EC 3.1.3.64)
References, PMID: 10224048, 14660569, 11733541, 11302699, 11676921, 12118066, 16914545, 12646134, 17651088, 17008356, 15840652
Next: step 5, step 13
Leads on, in another pathway, to: PI is hydrolyzed to 1-acyl LPI by PLA2[15]

(13) PI is phosphorylated to PI4P by PI4K2A/B at the plasma membrane
Equation: ATP [cytosol] + PI [plasma membrane] => ADP [cytosol] + PI4P [plasma membrane]
Enzyme or catalyst: PI4K2A/2B [cytosol], 1-phosphatidylinositol 4-kinase activity (EC 2.7.1.67)
Where:
  PI4K2A/2B = any of PI4K2A, PI4K2B
References, PMID: 11923287, 12324459, 11279162
Next: step 16, step 4, step 14

(14) PI4P is phosphorylated to PI(4,5)P2 by PIP5K1A-C at the plasma membrane
Equation: ATP [cytosol] + PI4P [plasma membrane] => ADP [cytosol] + PIP2 [plasma membrane]
Enzyme or catalyst: PIP5K1A-C [cytosol], 1-phosphatidylinositol-4-phosphate 5-kinase activity (EC 2.7.1.68)
Where:
  PIP5K1A-C = any of PIP5K1A, PIP5K1B, PIP5K1C
References, PMID: 16979564, 9211928, 12422219, 17245604, 15464023
Next: step 7, step 15
Leads on, in another pathway, to: MAL binds PIP2-rich regions in the plasma membrane; PI(4,5)P2 is hydrolysed to I(1,4,5)P3 and DAG by tethered PLC[1] at the plasma membrane; PI(4,5)P2 is hydrolysed to I(1,4,5)P3 and DAG by cytosolic PLC[2] at the plasma membrane; PI3K phosphorylates PIP2 to PIP3; PI(4,5)P2, PI(3,4)P2 and PI(3,4,5)P3 are dephosphorylated to PI5P, PI3P and PI(3,4)P by INPP5F at the endosome membrane

(15) PI(4,5)P2 is dephosphorylated to PI4P by SYNJ/INPP5[1] at the plasma membrane
Equation: PIP2 [plasma membrane] + H2O [cytosol] => Pi [cytosol] + PI4P [plasma membrane]
Enzyme or catalyst: SYNJ/INPP5(1) [cytosol], phosphatidylinositol-4,5-bisphosphate 5-phosphatase activity (EC 3.1.3.36)
Where:
  SYNJ/INPP5(1) = any of SYNJ1, SYNJ2, INPP5(1)
  INPP5(1) = any of INPP5K, INPP5J
References, PMID: 10224048, 12536145, 18093523, 9428629, 15080793, 10753883, 10593988, 11084340
Next: step 16, step 4, step 14

(16) PI4P is phosphorylated to PI(3,4)P2 by PI3K3C[2] at the plasma membrane
Equation: ATP [cytosol] + PI4P [plasma membrane] => ADP [cytosol] + PI(3,4)P2 [plasma membrane]
Enzyme or catalyst: PIK3(2) [cytosol], 1-phosphatidylinositol-4-phosphate 3-kinase activity (EC 2.7.1.154)
Where:
  PIK3(2) = any of PIK3CA:PIK3R1, PIK3CA:PIK3R2, PIK3CA:PIK3R3, PIK3CB:PIK3R1, PIK3CB:PIK3R2, PIK3CB:PIK3R3, PIK3CD:PIK3R1, PIK3CD:PIK3R2, PIK3CD:PIK3R3, PIK3CG:PIK3R5, PIK3CG:PIK3R6, PIK3C2A:Ca2+/Mg2+, PIK3C2B:Ca2+/Mg2+/Mn2+, PIK3C2G
  PIK3C2A:Ca2+/Mg2+ = complex of PIK3C2A, Ca2+/Mg2+
  Ca2+/Mg2+ = any of Ca2+, Mg2+
  PIK3C2B:Ca2+/Mg2+/Mn2+ = complex of PIK3C2B, Ca2+/Mg2+/Mn2+
  Ca2+/Mg2+/Mn2+ = any of Ca2+, Mg2+, Mn2+
References, PMID: 10805725, 15797027, 15135396, 9830063, 9516481, 9514948, 7624799, 9286278, 9113989
Next: step 9, step 20, step 17, step 3

(17) PI(3,4)P2 is phosphorylated to PI(3,4,5)P3 by PIP5K1A-C at the plasma membrane
Equation: PI(3,4)P2 [plasma membrane] + ATP [cytosol] => ADP [cytosol] + PIP3 [plasma membrane]
Enzyme or catalyst: PIP5K1A-C [cytosol], phosphatidylinositol kinase activity
References, PMID: 12847086, 9211928, 12422219, 11604140, 9660759
Next: step 18, step 8

(18) PTEN dephosphorylates PIP3
Equation: PIP3 [plasma membrane] + H2O [cytosol] => PIP2 [plasma membrane] + Pi [cytosol]
Enzyme or catalyst: PTEN [cytosol], phosphatidylinositol-3,4,5-trisphosphate 3-phosphatase activity (EC 3.1.3.67)
References, PMID: 9811831, 12808147, 10555148, 9593664, 8681945
Follows, from another pathway: PI3K produces PIP3 and other phosphatidyl inositides; PI3K phosphorylates PIP2 to PIP3
Next: step 7, step 15
Leads on, in another pathway, to: PI(4,5)P2 is hydrolysed to I(1,4,5)P3 and DAG by tethered PLC[1] at the plasma membrane; PI(4,5)P2 is hydrolysed to I(1,4,5)P3 and DAG by cytosolic PLC[2] at the plasma membrane; PI(4,5)P2, PI(3,4)P2 and PI(3,4,5)P3 are dephosphorylated to PI5P, PI3P and PI(3,4)P by INPP5F at the endosome membrane

(19) PI3P is dephosphorylated to PI by MTMR9-bound MTMR8 or MTMR6 at the plasma membrane
Equation: PI3P [plasma membrane] + H2O [cytosol] => PI [plasma membrane] + Pi [cytosol]
Enzyme or catalyst: MTMR6:MTMR9,MTMR8:MTMR9 [cytosol], phosphatidylinositol-3-phosphate phosphatase activity (EC 3.1.3.64)
Where:
  MTMR6:MTMR9,MTMR8:MTMR9 = any of MTMR6:MTMR9, MTMR8:MTMR9
  MTMR6:MTMR9 = complex of MTMR6, MTMR9
  MTMR8:MTMR9 = complex of MTMR8, MTMR9
References, PMID: 22647598

(20) PTPN13:PLEKHA1,2 bind PI(3,4)P2
Equation: PI(3,4)P2 + PTPN13:PLEKHA1,2 => PTPN13:PLEKHA1,2:PIP2
Takes place in: plasma membrane
Enzyme or catalyst: PTPN13:PLEKHA1,2, phosphatidylinositol bisphosphate binding (active unit: PLEKHA1, PLEKHA2)
Where:
  PTPN13:PLEKHA1,2 = any of PTPN13:PLEKHA1, PTPN13:PLEKHA2
  PTPN13:PLEKHA1 = complex of PLEKHA1, PTPN13
  PTPN13:PLEKHA2 = complex of PLEKHA2, PTPN13
  PTPN13:PLEKHA1,2:PIP2 = complex of PI(3,4)P2, PTPN13:PLEKHA1,2
References, PMID: 21204784, 12101241, 14516276

(21) PI(3,5)P2 is dephosphorylated to PI5P by MTMR9-bound MTMR6 or MTMR8 at the plasma membrane
Equation: H2O [cytosol] + PI(3,5)P2 [plasma membrane] => Pi [cytosol] + PI5P [plasma membrane]
Enzyme or catalyst: MTMR6:MTMR9,MTMR8:MTMR9 [cytosol], phosphatidylinositol-3,5-bisphosphate 3-phosphatase activity (EC 3.1.3.95)
References, PMID: 22647598, 19038970

(22) BMX phosphorylates RUFY1
Equation: 2 ATP + RUFY1 => 2 ADP + H+ + phospho-RUFY1
Takes place in: cytosol
Enzyme or catalyst: BMX, non-membrane spanning protein tyrosine kinase activity (EC 2.7.10.2)
Where:
  phospho-RUFY1: with O4'-phospho-L-tyrosine at 389, O4'-phospho-L-tyrosine at 400
References, PMID: 11877430

(23) p-Y389,400-RUFY1 translocates from cytosol to early endosome membrane
Equation: phospho-RUFY1 [cytosol] => phospho-RUFY1 [early endosome membrane]
References, PMID: 11877430

(24) p-Y389,400-RUFY1 binds PI3P
Equation: PI3P + phospho-RUFY1 => p-Y389,400-RUFY1:PI3P
Takes place in: early endosome membrane
Enzyme or catalyst: phospho-RUFY1, protein-macromolecule adaptor activity (active unit: phospho-RUFY1)
Where:
  p-Y389,400-RUFY1:PI3P = complex of PI3P, phospho-RUFY1
References, PMID: 11877430

(25) MTMR8 binds MTMR9
Equation: MTMR8 + MTMR9 => MTMR8:MTMR9
Takes place in: cytosol
Enzyme or catalyst: MTMR9, phosphatase activator activity (active unit: MTMR9)
References, PMID: 22647598

(26) MTMR6 binds MTMR9
Equation: MTMR6 + MTMR9 => MTMR6:MTMR9
Takes place in: cytosol
Enzyme or catalyst: MTMR9, phosphatase activator activity (active unit: MTMR9)
References, PMID: 19038970

Members (42): BMX, INPP4A, INPP4B, INPP5D, INPP5J, INPP5K, INPPL1B, MTM1, MTMR1, MTMR14, MTMR3, MTMR6, MTMR8, MTMR9, OCRL, PI4K2A, PI4K2B, PIK3C2A, PIK3C2B, PIK3C2G, PIK3CA, PIK3CD, PIK3CG, PIK3R1, PIK3R2, PIK3R3, PIK3R5, PIK3R6, PIP4K2A, PIP4K2B, PIP4K2C, PIP5K1A, PIP5K1B, PIP5K1C, PLEKHA1, PLEKHA2, PTEN, PTPN13, RCJMB04_1m2, RUFY1, SYNJ1, SYNJ2

These steps make up the pathway: Synthesis of PIPs at the plasma membrane
Reactome R-GGA-1660499; GO: phosphatidylinositol biosynthetic process (GO:0006661)

Parent pathway: PI Metabolism

References, PMID: 10224048, 16399794, 11733541, 12536145, 19896968, 9211928, 12646134, 22647598, 9113989, 9660759